Organism: Lactobacillus acidophilus NCFM. Proteins placed by automatic annotation (unreviewed entries).

Sub-pathway: (S)-tetrahydrodipicolinate from L-aspartate
Step 1 of 4: aspartate kinase (EC 2.7.2.4). Genes: LBA1215 (Q5FJS4), LBA0850 (Q5FKR3)
  L-aspartate + ATP = 4-phospho-L-aspartate + ADP [RHEA:23776]
Step 2 of 4: aspartate-semialdehyde dehydrogenase (EC 1.2.1.11). Genes: asd (LBA0857, Q5FKQ6)
  L-aspartate 4-semialdehyde + phosphate + NADP(+) = 4-phospho-L-aspartate + NADPH + H(+) [RHEA:24284]

Sub-pathway: DL-2,6-diaminopimelate from LL-2,6-diaminopimelate
Step 1 of 1: diaminopimelate epimerase (EC 5.1.1.7). Genes: dapF (LBA0849, Q5FKR4)
  (2S,6S)-2,6-diaminopimelate = meso-2,6-diaminopimelate [RHEA:15393]

Sub-pathway: L-lysine from DL-2,6-diaminopimelate
Step 1 of 1: diaminopimelate decarboxylase (EC 4.1.1.20). Genes: lysA (LBA0851, Q5FKR2)
  meso-2,6-diaminopimelate + H(+) = L-lysine + CO2 [RHEA:15101]

Pathway: L-lysine biosynthesis via DAP pathway (amino-acid biosynthesis) in Lactobacillus acidophilus NCFM.
